Pathway: Ubiquinone and other terpenoid-quinone biosynthesis - Planococcus donghaensis
KEGG pathway pdg00130
Organism: Planococcus donghaensis (Prokaryotes > Bacteria > Bacilli > Planococcus)
Derived from the reference map by orthology, which does not show that the pathway is active here.
Class: Metabolism > Metabolism of cofactors and vitamins

[Menaquinone biosynthesis, chorismate (+ polyprenyl-PP) => menaquinol (module M00116, complete in this genome)]
(1) Chorismate <=> Isochorismate (R01717, EC 5.4.4.2). Catalysed by menaquinone-specific isochorismate synthase: BCM40_10445.
(2) Isochorismate => 2-Succinyl-5-enolpyruvyl-6-hydroxy-3-cyclohexene-1-carboxylate. Isochorismate + 2-Oxoglutarate <=> 2-Succinyl-5-enolpyruvyl-6-hydroxy-3-cyclohexene-1-carboxylate + CO2 (R08165, EC 2.2.1.9). Catalysed by 2-succinyl-5-enolpyruvyl-6-hydroxy-3-cyclohexene-1-carboxylate synthase: BCM40_10440.
(3) 2-Succinyl-5-enolpyruvyl-6-hydroxy-3-cyclohexene-1-carboxylate => (1R,6R)-6-Hydroxy-2-succinylcyclohexa-2,4-diene-1-carboxylate. 2-Succinyl-5-enolpyruvyl-6-hydroxy-3-cyclohexene-1-carboxylate <=> (1R,6R)-6-Hydroxy-2-succinylcyclohexa-2,4-diene-1-carboxylate + Pyruvate (R08166, EC 4.2.99.20). Catalysed by 2-succinyl-6-hydroxy-2,4-cyclohexadiene-1-carboxylate synthase: BCM40_10435.
(4) (1R,6R)-6-Hydroxy-2-succinylcyclohexa-2,4-diene-1-carboxylate => 2-Succinylbenzoate. 2-Succinylbenzoate + H2O <=> (1R,6R)-6-Hydroxy-2-succinylcyclohexa-2,4-diene-1-carboxylate (R04031, EC 4.2.1.113). Catalysed by o-succinylbenzoate synthase: BCM40_10420.
(5) 2-Succinylbenzoate => 2-Succinylbenzoyl-CoA. ATP + 2-Succinylbenzoate + CoA <=> AMP + Diphosphate + 2-Succinylbenzoyl-CoA (R04030, EC 6.2.1.26). Catalysed by o-succinylbenzoate---CoA ligase: BCM40_10425.
(6) 2-Succinylbenzoyl-CoA <=> 1,4-Dihydroxy-2-naphthoyl-CoA. 2-Succinylbenzoyl-CoA <=> 1,4-Dihydroxy-2-naphthoyl-CoA + H2O (R07263, EC 4.1.3.36). Catalysed by naphthoate synthase: BCM40_10430.
(7) 1,4-Dihydroxy-2-naphthoyl-CoA => 1,4-Dihydroxy-2-naphthoate. 1,4-Dihydroxy-2-naphthoyl-CoA + H2O <=> 1,4-Dihydroxy-2-naphthoate + CoA (R07262, EC 3.1.2.28). Catalysed by 1,4-dihydroxy-2-naphthoyl-CoA hydrolase: BCM40_14565.
(8) 1,4-Dihydroxy-2-naphthoate + all-trans-Polyprenyl diphosphate => Demethylmenaquinol. all-trans-Polyprenyl diphosphate + 1,4-Dihydroxy-2-naphthoate <=> Demethylmenaquinol + Diphosphate + CO2 (R10757, EC 2.5.1.74). Catalysed by 1,4-dihydroxy-2-naphthoate polyprenyltransferase: BCM40_10450.
(9) Demethylmenaquinol => Menaquinol. Demethylmenaquinol + S-Adenosyl-L-methionine <=> Menaquinol + S-Adenosyl-L-homocysteine (R09736, EC 2.1.1.163). Catalysed by demethylmenaquinone methyltransferase / 2-methoxy-6-polyprenyl-1,4-benzoquinol methylase: BCM40_06295.

[Further reactions]
- 2-Methoxy-6-all-trans-polyprenyl-1,4-benzoquinol => 5-Methoxy-2-methyl-3-(all-trans-polyprenyl)benzene-1,4-diol. S-Adenosyl-L-methionine + 2-Methoxy-6-all-trans-polyprenyl-1,4-benzoquinol <=> S-Adenosyl-L-homocysteine + 5-Methoxy-2-methyl-3-(all-trans-polyprenyl)benzene-1,4-diol (R09737, EC 2.1.1.201). Catalysed by demethylmenaquinone methyltransferase / 2-methoxy-6-polyprenyl-1,4-benzoquinol methylase: BCM40_06295.
- Phylloquinone => Phylloquinol. Phylloquinone + NADH + H+ <=> Phylloquinol + NAD+ (R03816, EC 1.6.5.2). Catalysed by NAD(P)H dehydrogenase (quinone): BCM40_12810.
- Menaquinone => Menaquinol. Menaquinone + H+ + NADH <=> Menaquinol + NAD+ (R02964, EC 1.6.5.2). Catalysed by NAD(P)H dehydrogenase (quinone): BCM40_12810.
- 2-Polyprenyl-6-methoxy-1,4-benzoquinone + S-Adenosyl-L-methionine <=> 2-Polyprenyl-3-methyl-6-methoxy-1,4-benzoquinone + S-Adenosyl-L-homocysteine (R08774). Catalysed by demethylmenaquinone methyltransferase / 2-methoxy-6-polyprenyl-1,4-benzoquinol methylase: BCM40_06295.

[Modules complete in this genome]
- Menaquinone biosynthesis, chorismate (+ polyprenyl-PP) => menaquinol (M00116)
